Organism: Lupinus albus
Source: MapMan bin assignment (PLAZA 5.0)

Subgroup 1 (7):
Lalb_Chr05g0218541, Lalb_Chr06g0164891, Lalb_Chr06g0173881, Lalb_Chr09g0327811, Lalb_Chr15g0085361, Lalb_Chr20g0108601, Lalb_Chr20g0117111

E1 (4):
Lalb_Chr18g0051261 Lalb_Chr20g0114821 Lalb_Chr15g0083111 Lalb_Chr20g0114831

E2 (28):
Lalb_Chr22g0358131, Lalb_Chr12g0196761, Lalb_Chr24g0400711, Lalb_Chr03g0037161, Lalb_Chr19g0133851, Lalb_Chr04g0253961, Lalb_Chr25g0285921, Lalb_Chr16g0377661, Lalb_Chr08g0235891, Lalb_Chr17g0343191, Lalb_Chr04g0261251, Lalb_Chr23g0273011, Lalb_Chr09g0322031, Lalb_Chr10g0096841, Lalb_Chr12g0201511, Lalb_Chr17g0339451, Lalb_Chr17g0340431, Lalb_Chr16g0390131, Lalb_Chr17g0339441, Lalb_Chr11g0069331, Lalb_Chr20g0109321, Lalb_Chr15g0089241, Lalb_Chr23g0272971, Lalb_Chr23g0274741, Lalb_Chr18g0058741,
Lalb_Chr17g0339471, Lalb_Chr14g0365241, Lalb_Chr03g0031121

E3 activities (413):
Lalb_Chr11g0064141, Lalb_Chr15g0079611, Lalb_Chr04g0248411, Lalb_Chr22g0355391, Lalb_Chr09g0324821, Lalb_Chr09g0328401, Lalb_Chr19g0124491, Lalb_Chr09g0330261, Lalb_Chr07g0185351, Lalb_Chr10g0098611, Lalb_Chr21g0304991, Lalb_Chr22g0353581, Lalb_Chr14g0366871, Lalb_Chr06g0163871, Lalb_Chr21g0310791, Lalb_Chr13g0291871, Lalb_Chr07g0186221, Lalb_Chr01g0007161, Lalb_Chr19g0136851, Lalb_Chr23g0277661, Lalb_Chr10g0098341, Lalb_Chr03g0031791, Lalb_Chr15g0078231, Lalb_Chr11g0063971, Lalb_Chr19g0136251,
Lalb_Chr07g0187171, Lalb_Chr09g0322281, Lalb_Chr09g0333231, Lalb_Chr03g0040151, Lalb_Chr19g0138301, Lalb_Chr01g0018891, Lalb_Chr22g0361341, Lalb_Chr08g0230791, Lalb_Chr01g0021161, Lalb_Chr09g0328781, Lalb_Chr20g0108161, Lalb_Chr06g0171501, Lalb_Chr23g0276211, Lalb_Chr17g0342731, Lalb_Chr21g0319281, Lalb_Chr01g0007261, Lalb_Chr18g0050651, Lalb_Chr16g0377071, Lalb_Chr04g0264301, Lalb_Chr19g0138131, Lalb_Chr09g0323681, Lalb_Chr04g0246991, Lalb_Chr21g0309551, Lalb_Chr16g0383681, Lalb_Chr18g0045791,
Lalb_Chr24g0394041, Lalb_Chr14g0373931, Lalb_Chr12g0208721, Lalb_Chr24g0394591, Lalb_Chr06g0172621, Lalb_Chr03g0034491, Lalb_Chr02g0152321, Lalb_Chr04g0258671, Lalb_Chr06g0170161, Lalb_Chr24g0393381, Lalb_Chr18g0047951, Lalb_Chr10g0106981, Lalb_Chr23g0278001, Lalb_Chr04g0250141, Lalb_Chr15g0082281, Lalb_Chr03g0027301, Lalb_Chr11g0068291, Lalb_Chr03g0032841, Lalb_Chr10g0102751, Lalb_Chr14g0369041, Lalb_Chr05g0215941, Lalb_Chr04g0259581, Lalb_Chr19g0125991, Lalb_Chr17g0346311, Lalb_Chr21g0310571,
Lalb_Chr16g0390191, Lalb_Chr03g0026681, Lalb_Chr03g0043911, Lalb_Chr06g0175121, Lalb_Chr07g0177491, Lalb_Chr19g0135191, Lalb_Chr08g0239151, Lalb_Chr03g0026301, Lalb_Chr10g0091561, Lalb_Chr16g0387321, Lalb_Chr01g0006661, Lalb_Chr18g0050641, Lalb_Chr14g0368591, Lalb_Chr01g0003251, Lalb_Chr14g0375081, Lalb_Chr15g0086061, Lalb_Chr04g0255701, Lalb_Chr10g0091521, Lalb_Chr12g0196951, Lalb_Chr19g0138531, Lalb_Chr05g0215861, Lalb_Chr12g0199091, Lalb_Chr04g0251431, Lalb_Chr11g0064471, Lalb_Chr21g0307061,
Lalb_Chr13g0298161, Lalb_Chr11g0065231, Lalb_Chr16g0384451, Lalb_Chr24g0394601, Lalb_Chr01g0018491, Lalb_Chr07g0182661, Lalb_Chr12g0201311, Lalb_Chr14g0370951, Lalb_Chr04g0252851, Lalb_Chr19g0131961, Lalb_Chr25g0287921, Lalb_Chr21g0308521, Lalb_Chr21g0313251, Lalb_Chr08g0230691, Lalb_Chr21g0314741, Lalb_Chr07g0184501, Lalb_Chr18g0054801, Lalb_Chr11g0067101, Lalb_Chr25g0287971, Lalb_Chr15g0083051, Lalb_Chr02g0150521, Lalb_Chr04g0249431, Lalb_Chr04g0256041, Lalb_Chr24g0400021, Lalb_Chr09g0320921,
Lalb_Chr06g0170331, Lalb_Chr05g0213991, Lalb_Chr01g0002901, Lalb_Chr13g0293871, Lalb_Chr11g0066871, Lalb_Chr16g0385321, Lalb_Chr17g0344331, Lalb_Chr23g0271701, Lalb_Chr03g0026161, Lalb_Chr23g0266041, Lalb_Chr01g0009201, Lalb_Chr17g0344621, Lalb_Chr15g0076671, Lalb_Chr03g0043321, Lalb_Chr06g0169361, Lalb_Chr12g0199081, Lalb_Chr17g0348501, Lalb_Chr19g0136241, Lalb_Chr09g0321471, Lalb_Chr19g0132361, Lalb_Chr14g0372421, Lalb_Chr24g0397961, Lalb_Chr05g0225011, Lalb_Chr19g0124011, Lalb_Chr16g0386061,
Lalb_Chr08g0242601, Lalb_Chr04g0263541, Lalb_Chr18g0054361, Lalb_Chr01g0016741, Lalb_Chr19g0139141, Lalb_Chr21g0313591, Lalb_Chr03g0040201, Lalb_Chr20g0111331, Lalb_Chr05g0220341, Lalb_Chr02g0148101, Lalb_Chr01g0003241, Lalb_Chr11g0061491, Lalb_Chr10g0098281, Lalb_Chr25g0285391, Lalb_Chr15g0077401, Lalb_Chr05g0213791, Lalb_Chr15g0089881, Lalb_Chr06g0163131, Lalb_Chr14g0368101, Lalb_Chr10g0104201, Lalb_Chr02g0151401, Lalb_Chr25g0284931, Lalb_Chr10g0106021, Lalb_Chr16g0389311, Lalb_Chr05g0224601,
Lalb_Chr01g0016081, Lalb_Chr07g0180101, Lalb_Chr08g0243551, Lalb_Chr14g0365371, Lalb_Chr17g0345231, Lalb_Chr10g0102551, Lalb_Chr11g0069871, Lalb_Chr16g0377391, Lalb_Chr05g0214921, Lalb_Chr10g0102581, Lalb_Chr18g0044851, Lalb_Chr04g0261511, Lalb_Chr01g0005151, Lalb_Chr16g0385331, Lalb_Chr17g0345971, Lalb_Chr16g0390721, Lalb_Chr18g0056991, Lalb_Chr05g0215961, Lalb_Chr08g0242241, Lalb_Chr10g0100581, Lalb_Chr19g0126871, Lalb_Chr21g0312331, Lalb_Chr16g0389761, Lalb_Chr15g0078221, Lalb_Chr18g0057741,
Lalb_Chr14g0362011, Lalb_Chr03g0026491, Lalb_Chr13g0297901, Lalb_Chr02g0152451, Lalb_Chr06g0167721, Lalb_Chr05g0223981, Lalb_Chr08g0232831, Lalb_Chr05g0217031, Lalb_Chr25g0288791, Lalb_Chr14g0367301, Lalb_Chr19g0131911, Lalb_Chr18g0046741, Lalb_Chr15g0077131, Lalb_Chr15g0089041, Lalb_Chr06g0170511, Lalb_Chr10g0093211, Lalb_Chr13g0296461, Lalb_Chr19g0130941, Lalb_Chr20g0112811, Lalb_Chr19g0137321, Lalb_Chr08g0246511, Lalb_Chr15g0087171, Lalb_Chr16g0384911, Lalb_Chr25g0284261, Lalb_Chr10g0092931,
Lalb_Chr23g0265601, Lalb_Chr12g0210021, Lalb_Chr05g0218411, Lalb_Chr01g0007821, Lalb_Chr17g0339391, Lalb_Chr16g0382781, Lalb_Chr05g0219271, Lalb_Chr10g0103711, Lalb_Chr10g0096791, Lalb_Chr06g0173901, Lalb_Chr02g0148361, Lalb_Chr10g0101531, Lalb_Chr18g0053191, Lalb_Chr03g0029541, Lalb_Chr06g0163891, Lalb_Chr01g0002801, Lalb_Chr06g0163191, Lalb_Chr21g0316021, Lalb_Chr17g0344321, Lalb_Chr09g0334121, Lalb_Chr13g0296481, Lalb_Chr08g0231611, Lalb_Chr23g0269951, Lalb_Chr02g0156211, Lalb_Chr12g0206331,
Lalb_Chr17g0340671, Lalb_Chr08g0230871, Lalb_Chr07g0184311, Lalb_Chr23g0272631, Lalb_Chr25g0289941, Lalb_Chr23g0273051, Lalb_Chr17g0345551, Lalb_Chr18g0060471, Lalb_Chr25g0282321, Lalb_Chr13g0304111, Lalb_Chr02g0142931, Lalb_Chr04g0258661, Lalb_Chr15g0088021, Lalb_Chr02g0146791, Lalb_Chr01g0018951, Lalb_Chr23g0266721, Lalb_Chr14g0370551, Lalb_Chr09g0329261, Lalb_Chr11g0067801, Lalb_Chr01g0001851, Lalb_Chr16g0381281, Lalb_Chr01g0013641, Lalb_Chr02g0150931, Lalb_Chr23g0277581, Lalb_Chr02g0158141,
Lalb_Chr16g0378941, Lalb_Chr02g0144621, Lalb_Chr09g0327611, Lalb_Chr19g0126861, Lalb_Chr05g0219391, Lalb_Chr19g0134231, Lalb_Chr20g0112751, Lalb_Chr25g0286461, Lalb_Chr08g0242251, Lalb_Chr11g0065031, Lalb_Chr04g0261401, Lalb_Chr03g0031451, Lalb_Chr09g0330871, Lalb_Chr12g0196361, Lalb_Chr03g0030601, Lalb_Chr10g0100521, Lalb_Chr15g0079031, Lalb_Chr04g0254421, Lalb_Chr08g0241411, Lalb_Chr05g0219771, Lalb_Chr03g0029401, Lalb_Chr01g0017841, Lalb_Chr05g0213021, Lalb_Chr01g0022041, Lalb_Chr16g0391691,
Lalb_Chr20g0109431, Lalb_Chr09g0330701, Lalb_Chr07g0188331, Lalb_Chr04g0252131, Lalb_Chr04g0255991, Lalb_Chr05g0225801, Lalb_Chr03g0025151, Lalb_Chr01g0005241, Lalb_Chr19g0133271, Lalb_Chr09g0329481, Lalb_Chr01g0003701, Lalb_Chr15g0085981, Lalb_Chr12g0201181, Lalb_Chr19g0125231, Lalb_Chr21g0312051, Lalb_Chr07g0182321, Lalb_Chr01g0015931, Lalb_Chr08g0240241, Lalb_Chr03g0040721, Lalb_Chr11g0064861, Lalb_Chr18g0048021, Lalb_Chr13g0294211, Lalb_Chr18g0044481, Lalb_Chr10g0096591, Lalb_Chr22g0355041,
Lalb_Chr23g0273111, Lalb_Chr19g0137951, Lalb_Chr22g0356531, Lalb_Chr20g0119881, Lalb_Chr16g0380151, Lalb_Chr23g0267101, Lalb_Chr24g0399301, Lalb_Chr19g0126661, Lalb_Chr18g0051121, Lalb_Chr01g0004151, Lalb_Chr12g0209101, Lalb_Chr02g0159871, Lalb_Chr15g0088571, Lalb_Chr23g0276171, Lalb_Chr06g0169051, Lalb_Chr18g0055811, Lalb_Chr23g0276151, Lalb_Chr25g0279591, Lalb_Chr15g0084641, Lalb_Chr22g0352211, Lalb_Chr18g0049081, Lalb_Chr04g0252761, Lalb_Chr22g0352221, Lalb_Chr23g0271051, Lalb_Chr13g0298001,
Lalb_Chr07g0193931, Lalb_Chr18g0044211, Lalb_Chr13g0304001, Lalb_Chr19g0132201, Lalb_Chr02g0154431, Lalb_Chr12g0203261, Lalb_Chr22g0349951, Lalb_Chr02g0159781, Lalb_Chr02g0145551, Lalb_Chr22g0350771, Lalb_Chr24g0398221, Lalb_Chr07g0187371, Lalb_Chr05g0216931, Lalb_Chr25g0289141, Lalb_Chr12g0203291, Lalb_Chr23g0276961, Lalb_Chr17g0347201, Lalb_Chr03g0026671, Lalb_Chr23g0269111, Lalb_Chr05g0229531, Lalb_Chr20g0111301, Lalb_Chr10g0101081, Lalb_Chr17g0347721, Lalb_Chr22g0356811, Lalb_Chr04g0255791,
Lalb_Chr02g0154341, Lalb_Chr13g0290821, Lalb_Chr22g0352611, Lalb_Chr19g0134011, Lalb_Chr18g0059651, Lalb_Chr06g0169861, Lalb_Chr23g0265671, Lalb_Chr02g0150921, Lalb_Chr23g0271601, Lalb_Chr20g0116861, Lalb_Chr24g0402331, Lalb_Chr02g0153631, Lalb_Chr08g0230951, Lalb_Chr13g0301691, Lalb_Chr16g0380691, Lalb_Chr17g0343331, Lalb_Chr13g0296471, Lalb_Chr15g0086361, Lalb_Chr13g0296681, Lalb_Chr01g0009241, Lalb_Chr08g0236111, Lalb_Chr02g0156711, Lalb_Chr02g0154441, Lalb_Chr07g0182481, Lalb_Chr09g0327951,
Lalb_Chr25g0286151, Lalb_Chr07g0194471, Lalb_Chr09g0323871, Lalb_Chr06g0163961, Lalb_Chr08g0245361, Lalb_Chr06g0168971, Lalb_Chr15g0089811, Lalb_Chr23g0277821, Lalb_Chr23g0277561, Lalb_Chr02g0159061, Lalb_Chr17g0341051, Lalb_Chr07g0178151, Lalb_Chr13g0300521

Polyubiquitination (18):
Lalb_Chr05g0222271 Lalb_Chr01g0003731 Lalb_Chr01g0007261 Lalb_Chr23g0277661 Lalb_Chr11g0069871 Lalb_Chr06g0172531 Lalb_Chr14g0375051 Lalb_Chr21g0316011 Lalb_Chr23g0272631 Lalb_Chr16g0387651 Lalb_Chr02g0158141 Lalb_Chr19g0137761 Lalb_Chr21g0315991 Lalb_Chr07g0184311 Lalb_Chr21g0316001 Lalb_Chr08g0230871 Lalb_Chr25g0284261 Lalb_Chr13g0296681

Receptor regulatory (7):
Lalb_Chr10g0104821, Lalb_Chr09g0322741, Lalb_Chr20g0116781, Lalb_Chr14g0369011, Lalb_Chr11g0062441, Lalb_Chr17g0346431, Lalb_Chr05g0227401

MapMan bin: Protein homeostasis > ubiquitin-proteasome system > ubiquitin-fold protein conjugation > ubiquitin conjugation (ubiquitylation)
Identifier: 19.2.2.1
Parent bin: Protein homeostasis > ubiquitin-proteasome system > ubiquitin-fold protein conjugation
Child terms with annotated genes: Protein homeostasis > ubiquitin-proteasome system > ubiquitin-fold protein conjugation > ubiquitin conjugation (ubiquitylation) > ubiquitin-fold protein (UBQ) (7); Protein homeostasis > ubiquitin-proteasome system > ubiquitin-fold protein conjugation > ubiquitin conjugation (ubiquitylation) > ubiquitin-activating E1 protein (UBA) (4); Protein homeostasis > ubiquitin-proteasome system > ubiquitin-fold protein conjugation > ubiquitin conjugation (ubiquitylation) > ubiquitin-conjugating E2 protein (UBC) (28); Protein homeostasis > ubiquitin-proteasome system > ubiquitin-fold protein conjugation > ubiquitin conjugation (ubiquitylation) > ubiquitin-ligase E3 activities (413); Protein homeostasis > ubiquitin-proteasome system > ubiquitin-fold protein conjugation > ubiquitin conjugation (ubiquitylation) > polyubiquitination (18); Protein homeostasis > ubiquitin-proteasome system > ubiquitin-fold protein conjugation > ubiquitin conjugation (ubiquitylation) > ubiquitin receptor regulatory protein (DA1) (7)
